Organism: Selaginella moellendorffii

Inferred computationally, by protein orthology, from the curated rice pathway; names of forms and residue numbers follow that pathway's proteins.

Steps (the source gives no order; links and order are inferred where one step's product is used by another):

Reaction 1: Expression of Hd1 (ABA-independent)
Outputs: Homologues of Hd1
Takes place in: nucleoplasm
Where:
  Homologues of Hd1 = any of LOC9635429, LOC9635492
Next: step 2

Reaction 2: Expression of florigens (ABA-independent)
Outputs: Homologues of Hd3a
Takes place in: nucleoplasm
Inhibited by: Homologues of Hd1
Where:
  Homologues of Hd3a = any of PEBP3-1, PEBP1-1

Members (4): LOC9635429, LOC9635492, PEBP1-1, PEBP3-1

Name of the pathway: Drought escape (DE) via ABA-independent pathway
Plant Reactome R-SMO-9928946

Parent pathway: Mild drought